Organism: Zostera marina
Source: MapMan bin assignment (PLAZA 5.0)

Genes assigned to this bin (1):
- Zosma01g34240

MapMan bin: Carbohydrate metabolism > starch metabolism > degradation > phosphorylation > phosphoglucan, water dikinase (PWD)
Identifier: 3.2.3.1.2
Parent bin: Carbohydrate metabolism > starch metabolism > degradation > phosphorylation
